MapMan bin: Chromatin organisation > post-translational histone modification > histone deacetylation > HD1 histone deacetylase family > class-I histone deacetylase activities > HDA9-PWR deacetylation complex
Species: Punica granatum
Database: MapMan bin assignment (PLAZA 5.0)
Identifier: 12.3.2.1.1.1
Parent bin: Chromatin organisation > post-translational histone modification > histone deacetylation > HD1 histone deacetylase family > class-I histone deacetylase activities
Child terms with annotated genes: Chromatin organisation > post-translational histone modification > histone deacetylation > HD1 histone deacetylase family > class-I histone deacetylase activities > HDA9-PWR deacetylation complex > deacetylase component HDA9 (1); Chromatin organisation > post-translational histone modification > histone deacetylation > HD1 histone deacetylase family > class-I histone deacetylase activities > HDA9-PWR deacetylation complex > component PWR (2); Chromatin organisation > post-translational histone modification > histone deacetylation > HD1 histone deacetylase family > class-I histone deacetylase activities > HDA9-PWR deacetylation complex > component HOS15 (1)

Chromatin organisation > post-translational histone modification > histone deacetylation > HD1 histone deacetylase family > class-I histone deacetylase activities > HDA9-PWR deacetylation complex > deacetylase component HDA9 (1):
PGR119G0561

Chromatin organisation > post-translational histone modification > histone deacetylation > HD1 histone deacetylase family > class-I histone deacetylase activities > HDA9-PWR deacetylation complex > component PWR (2):
PGR044G0836, PGR142G2490

Chromatin organisation > post-translational histone modification > histone deacetylation > HD1 histone deacetylase family > class-I histone deacetylase activities > HDA9-PWR deacetylation complex > component HOS15 (1):
PGR004G2669
